BGIOSGA011061 targets (part 3 of 5)
Oryza sativa Indica Group, PlantRegMap

Method: promoter scan with the factor's binding motif, no further support

Genes with the motif in their promoter, continued:
BGIOSGA015696 BGIOSGA015705 BGIOSGA015715 BGIOSGA015716 BGIOSGA015721 BGIOSGA015724 BGIOSGA015729 BGIOSGA015730 BGIOSGA015733 BGIOSGA015735 BGIOSGA015740 BGIOSGA015741 BGIOSGA015752 BGIOSGA015754 BGIOSGA015755 BGIOSGA015762 BGIOSGA015763 BGIOSGA015765 BGIOSGA015776 BGIOSGA015778 BGIOSGA015780 BGIOSGA015781 BGIOSGA015788 BGIOSGA015789 BGIOSGA015793
BGIOSGA015794 BGIOSGA015796 BGIOSGA015798 BGIOSGA015804 BGIOSGA015809 BGIOSGA015810 BGIOSGA015811 BGIOSGA015816 BGIOSGA015818 BGIOSGA015821 BGIOSGA015822 BGIOSGA015824 BGIOSGA015825 BGIOSGA015828 BGIOSGA015834 BGIOSGA015841 BGIOSGA015858 BGIOSGA015860 BGIOSGA015861 BGIOSGA015862 BGIOSGA015877 BGIOSGA015878 BGIOSGA015884 BGIOSGA015887 BGIOSGA015899
BGIOSGA015903 BGIOSGA015914 BGIOSGA015922 BGIOSGA015935 BGIOSGA015943 BGIOSGA015947 BGIOSGA015948 BGIOSGA015954 BGIOSGA015957 BGIOSGA015958 BGIOSGA015959 BGIOSGA015968 BGIOSGA015973 BGIOSGA015975 BGIOSGA015978 BGIOSGA015979 BGIOSGA015996 BGIOSGA016002 BGIOSGA016003 BGIOSGA016005 BGIOSGA016006 BGIOSGA016015 BGIOSGA016024 BGIOSGA016031 BGIOSGA016035
BGIOSGA016047 BGIOSGA016051 BGIOSGA016052 BGIOSGA016053 BGIOSGA016054 BGIOSGA016058 BGIOSGA016064 BGIOSGA016080 BGIOSGA016097 BGIOSGA016098 BGIOSGA016100 BGIOSGA016117 BGIOSGA016118 BGIOSGA016129 BGIOSGA016140 BGIOSGA016141 BGIOSGA016157 BGIOSGA016158 BGIOSGA016159 BGIOSGA016162 BGIOSGA016164 BGIOSGA016172 BGIOSGA016175 BGIOSGA016176 BGIOSGA016194
BGIOSGA016196 BGIOSGA016197 BGIOSGA016198 BGIOSGA016203 BGIOSGA016206 BGIOSGA016224 BGIOSGA016225 BGIOSGA016230 BGIOSGA016231 BGIOSGA016238 BGIOSGA016239 BGIOSGA016251 BGIOSGA016252 BGIOSGA016257 BGIOSGA016260 BGIOSGA016263 BGIOSGA016265 BGIOSGA016267 BGIOSGA016278 BGIOSGA016281 BGIOSGA016283 BGIOSGA016289 BGIOSGA016295 BGIOSGA016298 BGIOSGA016300
BGIOSGA016308 BGIOSGA016309 BGIOSGA016311 BGIOSGA016313 BGIOSGA016314 BGIOSGA016321 BGIOSGA016322 BGIOSGA016324 BGIOSGA016333 BGIOSGA016339 BGIOSGA016340 BGIOSGA016343 BGIOSGA016344 BGIOSGA016345 BGIOSGA016349 BGIOSGA016363 BGIOSGA016368 BGIOSGA016373 BGIOSGA016376 BGIOSGA016377 BGIOSGA016380 BGIOSGA016388 BGIOSGA016391 BGIOSGA016392 BGIOSGA016399
BGIOSGA016412 BGIOSGA016415 BGIOSGA016419 BGIOSGA016420 BGIOSGA016424 BGIOSGA016430 BGIOSGA016436 BGIOSGA016440 BGIOSGA016446 BGIOSGA016447 BGIOSGA016450 BGIOSGA016451 BGIOSGA016452 BGIOSGA016457 BGIOSGA016459 BGIOSGA016460 BGIOSGA016467 BGIOSGA016471 BGIOSGA016472 BGIOSGA016473 BGIOSGA016474 BGIOSGA016480 BGIOSGA016481 BGIOSGA016483 BGIOSGA016487
BGIOSGA016488 BGIOSGA016493 BGIOSGA016494 BGIOSGA016495 BGIOSGA016500 BGIOSGA016503 BGIOSGA016505 BGIOSGA016515 BGIOSGA016517 BGIOSGA016522 BGIOSGA016529 BGIOSGA016534 BGIOSGA016554 BGIOSGA016562 BGIOSGA016567 BGIOSGA016568 BGIOSGA016569 BGIOSGA016576 BGIOSGA016578 BGIOSGA016582 BGIOSGA016590 BGIOSGA016596 BGIOSGA016598 BGIOSGA016603 BGIOSGA016609
BGIOSGA016610 BGIOSGA016613 BGIOSGA016616 BGIOSGA016618 BGIOSGA016630 BGIOSGA016631 BGIOSGA016642 BGIOSGA016643 BGIOSGA016644 BGIOSGA016645 BGIOSGA016657 BGIOSGA016658 BGIOSGA016662 BGIOSGA016663 BGIOSGA016671 BGIOSGA016672 BGIOSGA016674 BGIOSGA016678 BGIOSGA016694 BGIOSGA016695 BGIOSGA016699 BGIOSGA016700 BGIOSGA016703 BGIOSGA016705 BGIOSGA016706
BGIOSGA016707 BGIOSGA016708 BGIOSGA016714 BGIOSGA016716 BGIOSGA016718 BGIOSGA016727 BGIOSGA016732 BGIOSGA016733 BGIOSGA016736 BGIOSGA016737 BGIOSGA016738 BGIOSGA016743 BGIOSGA016751 BGIOSGA016753 BGIOSGA016758 BGIOSGA016761 BGIOSGA016762 BGIOSGA016765 BGIOSGA016769 BGIOSGA016770 BGIOSGA016779 BGIOSGA016784 BGIOSGA016787 BGIOSGA016789 BGIOSGA016791
BGIOSGA016796 BGIOSGA016798 BGIOSGA016803 BGIOSGA016806 BGIOSGA016807 BGIOSGA016812 BGIOSGA016817 BGIOSGA016821 BGIOSGA016835 BGIOSGA016843 BGIOSGA016846 BGIOSGA016861 BGIOSGA016866 BGIOSGA016867 BGIOSGA016868 BGIOSGA016874 BGIOSGA016876 BGIOSGA016877 BGIOSGA016879 BGIOSGA016880 BGIOSGA016884 BGIOSGA016885 BGIOSGA016889 BGIOSGA016895 BGIOSGA016896
BGIOSGA016902 BGIOSGA016909 BGIOSGA016920 BGIOSGA016927 BGIOSGA016928 BGIOSGA016936 BGIOSGA016961 BGIOSGA016962 BGIOSGA016972 BGIOSGA016979 BGIOSGA017025 BGIOSGA017031 BGIOSGA017042 BGIOSGA017050 BGIOSGA017051 BGIOSGA017054 BGIOSGA017056 BGIOSGA017057 BGIOSGA017058 BGIOSGA017059 BGIOSGA017061 BGIOSGA017064 BGIOSGA017069 BGIOSGA017070 BGIOSGA017071
BGIOSGA017072 BGIOSGA017077 BGIOSGA017078 BGIOSGA017080 BGIOSGA017081 BGIOSGA017082 BGIOSGA017089 BGIOSGA017090 BGIOSGA017091 BGIOSGA017096 BGIOSGA017097 BGIOSGA017100 BGIOSGA017103 BGIOSGA017111 BGIOSGA017122 BGIOSGA017124 BGIOSGA017126 BGIOSGA017132 BGIOSGA017144 BGIOSGA017161 BGIOSGA017166 BGIOSGA017171 BGIOSGA017172 BGIOSGA017176 BGIOSGA017179
BGIOSGA017190 BGIOSGA017191 BGIOSGA017198 BGIOSGA017206 BGIOSGA017214 BGIOSGA017215 BGIOSGA017223 BGIOSGA017227 BGIOSGA017232 BGIOSGA017234 BGIOSGA017236 BGIOSGA017239 BGIOSGA017253 BGIOSGA017258 BGIOSGA017266 BGIOSGA017272 BGIOSGA017275 BGIOSGA017278 BGIOSGA017279 BGIOSGA017285 BGIOSGA017296 BGIOSGA017299 BGIOSGA017300 BGIOSGA017301 BGIOSGA017302
BGIOSGA017303 BGIOSGA017305 BGIOSGA017335 BGIOSGA017337 BGIOSGA017338 BGIOSGA017340 BGIOSGA017344 BGIOSGA017346 BGIOSGA017360 BGIOSGA017361 BGIOSGA017365 BGIOSGA017368 BGIOSGA017370 BGIOSGA017374 BGIOSGA017376 BGIOSGA017379 BGIOSGA017380 BGIOSGA017383 BGIOSGA017386 BGIOSGA017387 BGIOSGA017391 BGIOSGA017393 BGIOSGA017401 BGIOSGA017411 BGIOSGA017416
BGIOSGA017417 BGIOSGA017422 BGIOSGA017430 BGIOSGA017434 BGIOSGA017435 BGIOSGA017447 BGIOSGA017450 BGIOSGA017453 BGIOSGA017454 BGIOSGA017460 BGIOSGA017465 BGIOSGA017468 BGIOSGA017469 BGIOSGA017470 BGIOSGA017473 BGIOSGA017474 BGIOSGA017475 BGIOSGA017476 BGIOSGA017480 BGIOSGA017484 BGIOSGA017486 BGIOSGA017489 BGIOSGA017491 BGIOSGA017498 BGIOSGA017503
BGIOSGA017518 BGIOSGA017530 BGIOSGA017534 BGIOSGA017536 BGIOSGA017541 BGIOSGA017542 BGIOSGA017543 BGIOSGA017545 BGIOSGA017546 BGIOSGA017548 BGIOSGA017549 BGIOSGA017551 BGIOSGA017553 BGIOSGA017556 BGIOSGA017561 BGIOSGA017577 BGIOSGA017586 BGIOSGA017587 BGIOSGA017589 BGIOSGA017592 BGIOSGA017593 BGIOSGA017594 BGIOSGA017596 BGIOSGA017598 BGIOSGA017600
BGIOSGA017603 BGIOSGA017605 BGIOSGA017608 BGIOSGA017614 BGIOSGA017615 BGIOSGA017623 BGIOSGA017624 BGIOSGA017626 BGIOSGA017628 BGIOSGA017630 BGIOSGA017631 BGIOSGA017637 BGIOSGA017638 BGIOSGA017641 BGIOSGA017645 BGIOSGA017649 BGIOSGA017650 BGIOSGA017655 BGIOSGA017656 BGIOSGA017659 BGIOSGA017665 BGIOSGA017675 BGIOSGA017682 BGIOSGA017684 BGIOSGA017685
BGIOSGA017687 BGIOSGA017716 BGIOSGA017718 BGIOSGA017721 BGIOSGA017726 BGIOSGA017729 BGIOSGA017733 BGIOSGA017735 BGIOSGA017736 BGIOSGA017740 BGIOSGA017741 BGIOSGA017744 BGIOSGA017747 BGIOSGA017757 BGIOSGA017758 BGIOSGA017759 BGIOSGA017761 BGIOSGA017764 BGIOSGA017769 BGIOSGA017770 BGIOSGA017771 BGIOSGA017773 BGIOSGA017778 BGIOSGA017779 BGIOSGA017781
BGIOSGA017791 BGIOSGA017797 BGIOSGA017803 BGIOSGA017807 BGIOSGA017811 BGIOSGA017824 BGIOSGA017826 BGIOSGA017832 BGIOSGA017837 BGIOSGA017838 BGIOSGA017839 BGIOSGA017841 BGIOSGA017842 BGIOSGA017843 BGIOSGA017845 BGIOSGA017848 BGIOSGA017849 BGIOSGA017851 BGIOSGA017861 BGIOSGA017862 BGIOSGA017863 BGIOSGA017878 BGIOSGA017881 BGIOSGA017890 BGIOSGA017892
BGIOSGA017895 BGIOSGA017897 BGIOSGA017899 BGIOSGA017901 BGIOSGA017904 BGIOSGA017911 BGIOSGA017917 BGIOSGA017924 BGIOSGA017936 BGIOSGA017942 BGIOSGA017943 BGIOSGA017948 BGIOSGA017961 BGIOSGA017969 BGIOSGA017971 BGIOSGA017973 BGIOSGA017977 BGIOSGA017983 BGIOSGA017991 BGIOSGA017995 BGIOSGA018000 BGIOSGA018003 BGIOSGA018005 BGIOSGA018007 BGIOSGA018008
BGIOSGA018009 BGIOSGA018013 BGIOSGA018017 BGIOSGA018021 BGIOSGA018025 BGIOSGA018032 BGIOSGA018035 BGIOSGA018036 BGIOSGA018039 BGIOSGA018040 BGIOSGA018043 BGIOSGA018047 BGIOSGA018051 BGIOSGA018053 BGIOSGA018063 BGIOSGA018068 BGIOSGA018070 BGIOSGA018071 BGIOSGA018072 BGIOSGA018076 BGIOSGA018086 BGIOSGA018087 BGIOSGA018096 BGIOSGA018100 BGIOSGA018101
BGIOSGA018107 BGIOSGA018108 BGIOSGA018110 BGIOSGA018114 BGIOSGA018119 BGIOSGA018121 BGIOSGA018125 BGIOSGA018126 BGIOSGA018127 BGIOSGA018129 BGIOSGA018132 BGIOSGA018141 BGIOSGA018142 BGIOSGA018151 BGIOSGA018152 BGIOSGA018156 BGIOSGA018162 BGIOSGA018166 BGIOSGA018171 BGIOSGA018172 BGIOSGA018174 BGIOSGA018176 BGIOSGA018180 BGIOSGA018193 BGIOSGA018194
BGIOSGA018201 BGIOSGA018203 BGIOSGA018207 BGIOSGA018208 BGIOSGA018213 BGIOSGA018214 BGIOSGA018216 BGIOSGA018218 BGIOSGA018222 BGIOSGA018224 BGIOSGA018227 BGIOSGA018232 BGIOSGA018233 BGIOSGA018238 BGIOSGA018239 BGIOSGA018241 BGIOSGA018251 BGIOSGA018256 BGIOSGA018259 BGIOSGA018260 BGIOSGA018268 BGIOSGA018271 BGIOSGA018280 BGIOSGA018284 BGIOSGA018285
BGIOSGA018290 BGIOSGA018292 BGIOSGA018296 BGIOSGA018298 BGIOSGA018311 BGIOSGA018323 BGIOSGA018326 BGIOSGA018329 BGIOSGA018331 BGIOSGA018332 BGIOSGA018344 BGIOSGA018351 BGIOSGA018357 BGIOSGA018358 BGIOSGA018364 BGIOSGA018365 BGIOSGA018371 BGIOSGA018376 BGIOSGA018380 BGIOSGA018384 BGIOSGA018387 BGIOSGA018392 BGIOSGA018393 BGIOSGA018406 BGIOSGA018407
BGIOSGA018412 BGIOSGA018413 BGIOSGA018416 BGIOSGA018422 BGIOSGA018424 BGIOSGA018425 BGIOSGA018435 BGIOSGA018454 BGIOSGA018455 BGIOSGA018470 BGIOSGA018471 BGIOSGA018482 BGIOSGA018486 BGIOSGA018492 BGIOSGA018524 BGIOSGA018536 BGIOSGA018542 BGIOSGA018544 BGIOSGA018545 BGIOSGA018556 BGIOSGA018557 BGIOSGA018565 BGIOSGA018567 BGIOSGA018602 BGIOSGA018610
BGIOSGA018622 BGIOSGA018626 BGIOSGA018627 BGIOSGA018631 BGIOSGA018635 BGIOSGA018640 BGIOSGA018642 BGIOSGA018649 BGIOSGA018650 BGIOSGA018654 BGIOSGA018661 BGIOSGA018665 BGIOSGA018666 BGIOSGA018668 BGIOSGA018669 BGIOSGA018674 BGIOSGA018675 BGIOSGA018678 BGIOSGA018679 BGIOSGA018680 BGIOSGA018681 BGIOSGA018682 BGIOSGA018683 BGIOSGA018689 BGIOSGA018690
BGIOSGA018691 BGIOSGA018692 BGIOSGA018694 BGIOSGA018696 BGIOSGA018701 BGIOSGA018702 BGIOSGA018703 BGIOSGA018710 BGIOSGA018711 BGIOSGA018712 BGIOSGA018722 BGIOSGA018726 BGIOSGA018729 BGIOSGA018733 BGIOSGA018736 BGIOSGA018746 BGIOSGA018747 BGIOSGA018748 BGIOSGA018749 BGIOSGA018754 BGIOSGA018756 BGIOSGA018757 BGIOSGA018762 BGIOSGA018766 BGIOSGA018768
BGIOSGA018771 BGIOSGA018772 BGIOSGA018773 BGIOSGA018774 BGIOSGA018775 BGIOSGA018777 BGIOSGA018787 BGIOSGA018788 BGIOSGA018790 BGIOSGA018791 BGIOSGA018793 BGIOSGA018794 BGIOSGA018795 BGIOSGA018796 BGIOSGA018797 BGIOSGA018803 BGIOSGA018804 BGIOSGA018807 BGIOSGA018808 BGIOSGA018811 BGIOSGA018819 BGIOSGA018820 BGIOSGA018821 BGIOSGA018822 BGIOSGA018823
BGIOSGA018824 BGIOSGA018829 BGIOSGA018830 BGIOSGA018836 BGIOSGA018839 BGIOSGA018840 BGIOSGA018845 BGIOSGA018846 BGIOSGA018847 BGIOSGA018848 BGIOSGA018850 BGIOSGA018858 BGIOSGA018860 BGIOSGA018862 BGIOSGA018863 BGIOSGA018865 BGIOSGA018874 BGIOSGA018877 BGIOSGA018879 BGIOSGA018882 BGIOSGA018883 BGIOSGA018889 BGIOSGA018904 BGIOSGA018909 BGIOSGA018912
BGIOSGA018913 BGIOSGA018917 BGIOSGA018918 BGIOSGA018928 BGIOSGA018930 BGIOSGA018932 BGIOSGA018934 BGIOSGA018940 BGIOSGA018949 BGIOSGA018952 BGIOSGA018954 BGIOSGA018961 BGIOSGA018962 BGIOSGA018970 BGIOSGA018972 BGIOSGA018977 BGIOSGA018978 BGIOSGA018988 BGIOSGA018992 BGIOSGA018997 BGIOSGA019004 BGIOSGA019018 BGIOSGA019020 BGIOSGA019025 BGIOSGA019029
BGIOSGA019033 BGIOSGA019035 BGIOSGA019037 BGIOSGA019040 BGIOSGA019041 BGIOSGA019046 BGIOSGA019047 BGIOSGA019049 BGIOSGA019051 BGIOSGA019053 BGIOSGA019054 BGIOSGA019056 BGIOSGA019058 BGIOSGA019064 BGIOSGA019065 BGIOSGA019068 BGIOSGA019069 BGIOSGA019073 BGIOSGA019076 BGIOSGA019077 BGIOSGA019078 BGIOSGA019080 BGIOSGA019082 BGIOSGA019083 BGIOSGA019084
BGIOSGA019087 BGIOSGA019102 BGIOSGA019108 BGIOSGA019109 BGIOSGA019116 BGIOSGA019117 BGIOSGA019118 BGIOSGA019125 BGIOSGA019129 BGIOSGA019131 BGIOSGA019133 BGIOSGA019137 BGIOSGA019141 BGIOSGA019142 BGIOSGA019145 BGIOSGA019148 BGIOSGA019149 BGIOSGA019152 BGIOSGA019157 BGIOSGA019160 BGIOSGA019161 BGIOSGA019162 BGIOSGA019174 BGIOSGA019175 BGIOSGA019180
BGIOSGA019183 BGIOSGA019185 BGIOSGA019187 BGIOSGA019191 BGIOSGA019193 BGIOSGA019194 BGIOSGA019196 BGIOSGA019199 BGIOSGA019200 BGIOSGA019207 BGIOSGA019208 BGIOSGA019212 BGIOSGA019214 BGIOSGA019216 BGIOSGA019218 BGIOSGA019223 BGIOSGA019230 BGIOSGA019244 BGIOSGA019247 BGIOSGA019250 BGIOSGA019252 BGIOSGA019256 BGIOSGA019257 BGIOSGA019259 BGIOSGA019260
BGIOSGA019261 BGIOSGA019263 BGIOSGA019265 BGIOSGA019269 BGIOSGA019275 BGIOSGA019277 BGIOSGA019278 BGIOSGA019280 BGIOSGA019282 BGIOSGA019284 BGIOSGA019290 BGIOSGA019291 BGIOSGA019292 BGIOSGA019295 BGIOSGA019298 BGIOSGA019299 BGIOSGA019302 BGIOSGA019309 BGIOSGA019313 BGIOSGA019314 BGIOSGA019318 BGIOSGA019322 BGIOSGA019324 BGIOSGA019332 BGIOSGA019333
BGIOSGA019334 BGIOSGA019348 BGIOSGA019352 BGIOSGA019353 BGIOSGA019355 BGIOSGA019358 BGIOSGA019359 BGIOSGA019360 BGIOSGA019361 BGIOSGA019362 BGIOSGA019364 BGIOSGA019367 BGIOSGA019369 BGIOSGA019370 BGIOSGA019371 BGIOSGA019372 BGIOSGA019376 BGIOSGA019386 BGIOSGA019410 BGIOSGA019412 BGIOSGA019416 BGIOSGA019418 BGIOSGA019421 BGIOSGA019424 BGIOSGA019427
BGIOSGA019432 BGIOSGA019436 BGIOSGA019437 BGIOSGA019441 BGIOSGA019456 BGIOSGA019460 BGIOSGA019473 BGIOSGA019494 BGIOSGA019495 BGIOSGA019499 BGIOSGA019517 BGIOSGA019519 BGIOSGA019525 BGIOSGA019529 BGIOSGA019539 BGIOSGA019540 BGIOSGA019542 BGIOSGA019550 BGIOSGA019554 BGIOSGA019560 BGIOSGA019567 BGIOSGA019568 BGIOSGA019574 BGIOSGA019577 BGIOSGA019594
BGIOSGA019596 BGIOSGA019604 BGIOSGA019605 BGIOSGA019617 BGIOSGA019619 BGIOSGA019622 BGIOSGA019623 BGIOSGA019624 BGIOSGA019633 BGIOSGA019652 BGIOSGA019657 BGIOSGA019660 BGIOSGA019662 BGIOSGA019668 BGIOSGA019670 BGIOSGA019674 BGIOSGA019675 BGIOSGA019678 BGIOSGA019679 BGIOSGA019682 BGIOSGA019683 BGIOSGA019685 BGIOSGA019688 BGIOSGA019692 BGIOSGA019693
BGIOSGA019694 BGIOSGA019695 BGIOSGA019696 BGIOSGA019699 BGIOSGA019700 BGIOSGA019702 BGIOSGA019704 BGIOSGA019706 BGIOSGA019708 BGIOSGA019711 BGIOSGA019713 BGIOSGA019714 BGIOSGA019728 BGIOSGA019729 BGIOSGA019732 BGIOSGA019750 BGIOSGA019756 BGIOSGA019758 BGIOSGA019759 BGIOSGA019760 BGIOSGA019764 BGIOSGA019769 BGIOSGA019776 BGIOSGA019777 BGIOSGA019779
BGIOSGA019781 BGIOSGA019790 BGIOSGA019795 BGIOSGA019796 BGIOSGA019797 BGIOSGA019799 BGIOSGA019807 BGIOSGA019808 BGIOSGA019809 BGIOSGA019812 BGIOSGA019813 BGIOSGA019815 BGIOSGA019818 BGIOSGA019851 BGIOSGA019852 BGIOSGA019853 BGIOSGA019855 BGIOSGA019856 BGIOSGA019859 BGIOSGA019863 BGIOSGA019866 BGIOSGA019867 BGIOSGA019868 BGIOSGA019871 BGIOSGA019872
BGIOSGA019873 BGIOSGA019885 BGIOSGA019886 BGIOSGA019887 BGIOSGA019893 BGIOSGA019895 BGIOSGA019901 BGIOSGA019906 BGIOSGA019909 BGIOSGA019910 BGIOSGA019912 BGIOSGA019914 BGIOSGA019930 BGIOSGA019941 BGIOSGA019943 BGIOSGA019949 BGIOSGA019953 BGIOSGA019956 BGIOSGA019959 BGIOSGA019964 BGIOSGA019966 BGIOSGA019969 BGIOSGA019975 BGIOSGA019979 BGIOSGA019983
BGIOSGA019986 BGIOSGA019987 BGIOSGA019988 BGIOSGA019996 BGIOSGA020002 BGIOSGA020007 BGIOSGA020012 BGIOSGA020014 BGIOSGA020017 BGIOSGA020020 BGIOSGA020024 BGIOSGA020030 BGIOSGA020037 BGIOSGA020039 BGIOSGA020042 BGIOSGA020050 BGIOSGA020051 BGIOSGA020053 BGIOSGA020056 BGIOSGA020059 BGIOSGA020061 BGIOSGA020062 BGIOSGA020063 BGIOSGA020071 BGIOSGA020075
BGIOSGA020083 BGIOSGA020084 BGIOSGA020086 BGIOSGA020087 BGIOSGA020088 BGIOSGA020090 BGIOSGA020093 BGIOSGA020102 BGIOSGA020106 BGIOSGA020110 BGIOSGA020112 BGIOSGA020117 BGIOSGA020118 BGIOSGA020120 BGIOSGA020122 BGIOSGA020124 BGIOSGA020128 BGIOSGA020129 BGIOSGA020134 BGIOSGA020137 BGIOSGA020138 BGIOSGA020140 BGIOSGA020141 BGIOSGA020147 BGIOSGA020148
BGIOSGA020155 BGIOSGA020156 BGIOSGA020157 BGIOSGA020158 BGIOSGA020173 BGIOSGA020183 BGIOSGA020189 BGIOSGA020190 BGIOSGA020192 BGIOSGA020194 BGIOSGA020197 BGIOSGA020198 BGIOSGA020201 BGIOSGA020205 BGIOSGA020215 BGIOSGA020219 BGIOSGA020220 BGIOSGA020221 BGIOSGA020222 BGIOSGA020224 BGIOSGA020228 BGIOSGA020229 BGIOSGA020230 BGIOSGA020232 BGIOSGA020235
BGIOSGA020237 BGIOSGA020240 BGIOSGA020241 BGIOSGA020245 BGIOSGA020249 BGIOSGA020251 BGIOSGA020254 BGIOSGA020257 BGIOSGA020258 BGIOSGA020263 BGIOSGA020272 BGIOSGA020278 BGIOSGA020280 BGIOSGA020284 BGIOSGA020285 BGIOSGA020290 BGIOSGA020294 BGIOSGA020296 BGIOSGA020306 BGIOSGA020309 BGIOSGA020310 BGIOSGA020311 BGIOSGA020313 BGIOSGA020314 BGIOSGA020315
BGIOSGA020317 BGIOSGA020320 BGIOSGA020321 BGIOSGA020323 BGIOSGA020325 BGIOSGA020326 BGIOSGA020328 BGIOSGA020329 BGIOSGA020330 BGIOSGA020334 BGIOSGA020335 BGIOSGA020336 BGIOSGA020338 BGIOSGA020339 BGIOSGA020340 BGIOSGA020342 BGIOSGA020344 BGIOSGA020348 BGIOSGA020349 BGIOSGA020350 BGIOSGA020355 BGIOSGA020357 BGIOSGA020358 BGIOSGA020359 BGIOSGA020360
BGIOSGA020363 BGIOSGA020368 BGIOSGA020370 BGIOSGA020371 BGIOSGA020377 BGIOSGA020381 BGIOSGA020382 BGIOSGA020383 BGIOSGA020384 BGIOSGA020403 BGIOSGA020404 BGIOSGA020407 BGIOSGA020408 BGIOSGA020411 BGIOSGA020427 BGIOSGA020435 BGIOSGA020438 BGIOSGA020448 BGIOSGA020449 BGIOSGA020453 BGIOSGA020458 BGIOSGA020460 BGIOSGA020475 BGIOSGA020479 BGIOSGA020480
BGIOSGA020481 BGIOSGA020485 BGIOSGA020487 BGIOSGA020496 BGIOSGA020498 BGIOSGA020501 BGIOSGA020506 BGIOSGA020513 BGIOSGA020519 BGIOSGA020520 BGIOSGA020526 BGIOSGA020532 BGIOSGA020536 BGIOSGA020537 BGIOSGA020538 BGIOSGA020539 BGIOSGA020540 BGIOSGA020542 BGIOSGA020543 BGIOSGA020544 BGIOSGA020547 BGIOSGA020550 BGIOSGA020554 BGIOSGA020557 BGIOSGA020558
BGIOSGA020561 BGIOSGA020566 BGIOSGA020575 BGIOSGA020580 BGIOSGA020583 BGIOSGA020587 BGIOSGA020589 BGIOSGA020593 BGIOSGA020599 BGIOSGA020605 BGIOSGA020608 BGIOSGA020619 BGIOSGA020632 BGIOSGA020634 BGIOSGA020647 BGIOSGA020652 BGIOSGA020662 BGIOSGA020672 BGIOSGA020673 BGIOSGA020677 BGIOSGA020678 BGIOSGA020679 BGIOSGA020681 BGIOSGA020683 BGIOSGA020696
BGIOSGA020702 BGIOSGA020703 BGIOSGA020705 BGIOSGA020706 BGIOSGA020707 BGIOSGA020708 BGIOSGA020709 BGIOSGA020717 BGIOSGA020725 BGIOSGA020726 BGIOSGA020727 BGIOSGA020728 BGIOSGA020729 BGIOSGA020733 BGIOSGA020734 BGIOSGA020748 BGIOSGA020755 BGIOSGA020757 BGIOSGA020759 BGIOSGA020761 BGIOSGA020770 BGIOSGA020771 BGIOSGA020772 BGIOSGA020773 BGIOSGA020774
BGIOSGA020776 BGIOSGA020784 BGIOSGA020788 BGIOSGA020792 BGIOSGA020795 BGIOSGA020798 BGIOSGA020801 BGIOSGA020803 BGIOSGA020809 BGIOSGA020811 BGIOSGA020814 BGIOSGA020817 BGIOSGA020819 BGIOSGA020820 BGIOSGA020821 BGIOSGA020823 BGIOSGA020824 BGIOSGA020828 BGIOSGA020834 BGIOSGA020840 BGIOSGA020841 BGIOSGA020854 BGIOSGA020859 BGIOSGA020860 BGIOSGA020861
BGIOSGA020866 BGIOSGA020878 BGIOSGA020881 BGIOSGA020884 BGIOSGA020890 BGIOSGA020893 BGIOSGA020894 BGIOSGA020895 BGIOSGA020896 BGIOSGA020901 BGIOSGA020902 BGIOSGA020920 BGIOSGA020924 BGIOSGA020925 BGIOSGA020926 BGIOSGA020927 BGIOSGA020931 BGIOSGA020936 BGIOSGA020939 BGIOSGA020951 BGIOSGA020954 BGIOSGA020956 BGIOSGA020957 BGIOSGA020958 BGIOSGA020964
BGIOSGA020970 BGIOSGA020971 BGIOSGA020973 BGIOSGA020976 BGIOSGA020994 BGIOSGA021000 BGIOSGA021001 BGIOSGA021005 BGIOSGA021007 BGIOSGA021011 BGIOSGA021018 BGIOSGA021023 BGIOSGA021025 BGIOSGA021031 BGIOSGA021032 BGIOSGA021038 BGIOSGA021040 BGIOSGA021041 BGIOSGA021044 BGIOSGA021045 BGIOSGA021046 BGIOSGA021052 BGIOSGA021053 BGIOSGA021079 BGIOSGA021085
BGIOSGA021095 BGIOSGA021099 BGIOSGA021103 BGIOSGA021112 BGIOSGA021113 BGIOSGA021127 BGIOSGA021130 BGIOSGA021133 BGIOSGA021135 BGIOSGA021140 BGIOSGA021142 BGIOSGA021159 BGIOSGA021160 BGIOSGA021163 BGIOSGA021169 BGIOSGA021170 BGIOSGA021175 BGIOSGA021177 BGIOSGA021180 BGIOSGA021182 BGIOSGA021189 BGIOSGA021190 BGIOSGA021194 BGIOSGA021199 BGIOSGA021208
BGIOSGA021213 BGIOSGA021217 BGIOSGA021235 BGIOSGA021236 BGIOSGA021254 BGIOSGA021265 BGIOSGA021271 BGIOSGA021273 BGIOSGA021276 BGIOSGA021278 BGIOSGA021279 BGIOSGA021282 BGIOSGA021304 BGIOSGA021307 BGIOSGA021312 BGIOSGA021315 BGIOSGA021320 BGIOSGA021325 BGIOSGA021327 BGIOSGA021328 BGIOSGA021329 BGIOSGA021330 BGIOSGA021332 BGIOSGA021335 BGIOSGA021341
BGIOSGA021343 BGIOSGA021344 BGIOSGA021347 BGIOSGA021365 BGIOSGA021378 BGIOSGA021382 BGIOSGA021383 BGIOSGA021390 BGIOSGA021393 BGIOSGA021401 BGIOSGA021402 BGIOSGA021427 BGIOSGA021428 BGIOSGA021432 BGIOSGA021437 BGIOSGA021441 BGIOSGA021444 BGIOSGA021465 BGIOSGA021469 BGIOSGA021479 BGIOSGA021481 BGIOSGA021482 BGIOSGA021489 BGIOSGA021492 BGIOSGA021493
BGIOSGA021495 BGIOSGA021496 BGIOSGA021498 BGIOSGA021501 BGIOSGA021504 BGIOSGA021505 BGIOSGA021512 BGIOSGA021514 BGIOSGA021517 BGIOSGA021521 BGIOSGA021523 BGIOSGA021524 BGIOSGA021527 BGIOSGA021531 BGIOSGA021532 BGIOSGA021534 BGIOSGA021540 BGIOSGA021541 BGIOSGA021542 BGIOSGA021547 BGIOSGA021548 BGIOSGA021551 BGIOSGA021552 BGIOSGA021561 BGIOSGA021564
BGIOSGA021565 BGIOSGA021572 BGIOSGA021573 BGIOSGA021577 BGIOSGA021578 BGIOSGA021582 BGIOSGA021584 BGIOSGA021586 BGIOSGA021590 BGIOSGA021594 BGIOSGA021600 BGIOSGA021603 BGIOSGA021604 BGIOSGA021613 BGIOSGA021614 BGIOSGA021618 BGIOSGA021619 BGIOSGA021624 BGIOSGA021626 BGIOSGA021627 BGIOSGA021628 BGIOSGA021629 BGIOSGA021630 BGIOSGA021633 BGIOSGA021637
BGIOSGA021644 BGIOSGA021645 BGIOSGA021646 BGIOSGA021647 BGIOSGA021651 BGIOSGA021653 BGIOSGA021654 BGIOSGA021655 BGIOSGA021656 BGIOSGA021657 BGIOSGA021659 BGIOSGA021660 BGIOSGA021661 BGIOSGA021663 BGIOSGA021664 BGIOSGA021676 BGIOSGA021677 BGIOSGA021680 BGIOSGA021682 BGIOSGA021685 BGIOSGA021690 BGIOSGA021692 BGIOSGA021694 BGIOSGA021700 BGIOSGA021704
BGIOSGA021712 BGIOSGA021715 BGIOSGA021718 BGIOSGA021722 BGIOSGA021725 BGIOSGA021726 BGIOSGA021728 BGIOSGA021729 BGIOSGA021734 BGIOSGA021738 BGIOSGA021745 BGIOSGA021751 BGIOSGA021752 BGIOSGA021753 BGIOSGA021754 BGIOSGA021757 BGIOSGA021760 BGIOSGA021761 BGIOSGA021762 BGIOSGA021764 BGIOSGA021766 BGIOSGA021768 BGIOSGA021769 BGIOSGA021770 BGIOSGA021771
BGIOSGA021774 BGIOSGA021779 BGIOSGA021782 BGIOSGA021783 BGIOSGA021792 BGIOSGA021793 BGIOSGA021794 BGIOSGA021798 BGIOSGA021800 BGIOSGA021801 BGIOSGA021802 BGIOSGA021806 BGIOSGA021807 BGIOSGA021810 BGIOSGA021812 BGIOSGA021815 BGIOSGA021819 BGIOSGA021822 BGIOSGA021823 BGIOSGA021826 BGIOSGA021828 BGIOSGA021829 BGIOSGA021830 BGIOSGA021831 BGIOSGA021832
BGIOSGA021833 BGIOSGA021836 BGIOSGA021846 BGIOSGA021847 BGIOSGA021850 BGIOSGA021852 BGIOSGA021854 BGIOSGA021855 BGIOSGA021856 BGIOSGA021860 BGIOSGA021861 BGIOSGA021863 BGIOSGA021864 BGIOSGA021865 BGIOSGA021872 BGIOSGA021873 BGIOSGA021876 BGIOSGA021882 BGIOSGA021884 BGIOSGA021890 BGIOSGA021892 BGIOSGA021893 BGIOSGA021895 BGIOSGA021896 BGIOSGA021897
BGIOSGA021898 BGIOSGA021906 BGIOSGA021907 BGIOSGA021916 BGIOSGA021918 BGIOSGA021924 BGIOSGA021930 BGIOSGA021934 BGIOSGA021937 BGIOSGA021951 BGIOSGA021958 BGIOSGA021963 BGIOSGA021967 BGIOSGA021969 BGIOSGA021974 BGIOSGA021978 BGIOSGA021979 BGIOSGA021985 BGIOSGA021991 BGIOSGA021992 BGIOSGA021993 BGIOSGA022000 BGIOSGA022006 BGIOSGA022009 BGIOSGA022017
BGIOSGA022021 BGIOSGA022030 BGIOSGA022034 BGIOSGA022040 BGIOSGA022044 BGIOSGA022045 BGIOSGA022047 BGIOSGA022050 BGIOSGA022051 BGIOSGA022059 BGIOSGA022061 BGIOSGA022071 BGIOSGA022079 BGIOSGA022080 BGIOSGA022081 BGIOSGA022083 BGIOSGA022084 BGIOSGA022088 BGIOSGA022089 BGIOSGA022090 BGIOSGA022091 BGIOSGA022096 BGIOSGA022099 BGIOSGA022109 BGIOSGA022111
BGIOSGA022112 BGIOSGA022118 BGIOSGA022120 BGIOSGA022122 BGIOSGA022127 BGIOSGA022129 BGIOSGA022137 BGIOSGA022142 BGIOSGA022161 BGIOSGA022170 BGIOSGA022173 BGIOSGA022177 BGIOSGA022183 BGIOSGA022188 BGIOSGA022190 BGIOSGA022193 BGIOSGA022196 BGIOSGA022198 BGIOSGA022204 BGIOSGA022212 BGIOSGA022213 BGIOSGA022214 BGIOSGA022218 BGIOSGA022222 BGIOSGA022227
BGIOSGA022228 BGIOSGA022235 BGIOSGA022244 BGIOSGA022251 BGIOSGA022256 BGIOSGA022259 BGIOSGA022262 BGIOSGA022264 BGIOSGA022272 BGIOSGA022276 BGIOSGA022279 BGIOSGA022282 BGIOSGA022287 BGIOSGA022297 BGIOSGA022305 BGIOSGA022306 BGIOSGA022313 BGIOSGA022323 BGIOSGA022326 BGIOSGA022328 BGIOSGA022331 BGIOSGA022335 BGIOSGA022336 BGIOSGA022337 BGIOSGA022341
BGIOSGA022356 BGIOSGA022357 BGIOSGA022360 BGIOSGA022361 BGIOSGA022366 BGIOSGA022370 BGIOSGA022373 BGIOSGA022377 BGIOSGA022380 BGIOSGA022382 BGIOSGA022386 BGIOSGA022387 BGIOSGA022391 BGIOSGA022393 BGIOSGA022395 BGIOSGA022396 BGIOSGA022397 BGIOSGA022399 BGIOSGA022405 BGIOSGA022410 BGIOSGA022411 BGIOSGA022412 BGIOSGA022413 BGIOSGA022419 BGIOSGA022423
BGIOSGA022426 BGIOSGA022429 BGIOSGA022439 BGIOSGA022448 BGIOSGA022449 BGIOSGA022452 BGIOSGA022455 BGIOSGA022456 BGIOSGA022457 BGIOSGA022458 BGIOSGA022461 BGIOSGA022468 BGIOSGA022473 BGIOSGA022474 BGIOSGA022482 BGIOSGA022485 BGIOSGA022486 BGIOSGA022497 BGIOSGA022498 BGIOSGA022501 BGIOSGA022509 BGIOSGA022510 BGIOSGA022512 BGIOSGA022515 BGIOSGA022517
BGIOSGA022523 BGIOSGA022527 BGIOSGA022528 BGIOSGA022529 BGIOSGA022530 BGIOSGA022532 BGIOSGA022542 BGIOSGA022547 BGIOSGA022548 BGIOSGA022553 BGIOSGA022554 BGIOSGA022557 BGIOSGA022566 BGIOSGA022570 BGIOSGA022575 BGIOSGA022576 BGIOSGA022577 BGIOSGA022578 BGIOSGA022581 BGIOSGA022586 BGIOSGA022590 BGIOSGA022593 BGIOSGA022601 BGIOSGA022602 BGIOSGA022604
BGIOSGA022606 BGIOSGA022610 BGIOSGA022622 BGIOSGA022624 BGIOSGA022625 BGIOSGA022628 BGIOSGA022632 BGIOSGA022633 BGIOSGA022635 BGIOSGA022640 BGIOSGA022642 BGIOSGA022644 BGIOSGA022646 BGIOSGA022651 BGIOSGA022659 BGIOSGA022661 BGIOSGA022665 BGIOSGA022681 BGIOSGA022682 BGIOSGA022689 BGIOSGA022704 BGIOSGA022706 BGIOSGA022707 BGIOSGA022710 BGIOSGA022713
BGIOSGA022721 BGIOSGA022726 BGIOSGA022741 BGIOSGA022742 BGIOSGA022745 BGIOSGA022748 BGIOSGA022750 BGIOSGA022751 BGIOSGA022759 BGIOSGA022762 BGIOSGA022764 BGIOSGA022772 BGIOSGA022784 BGIOSGA022786 BGIOSGA022793 BGIOSGA022794 BGIOSGA022795 BGIOSGA022797 BGIOSGA022800 BGIOSGA022807 BGIOSGA022811 BGIOSGA022812 BGIOSGA022813 BGIOSGA022814 BGIOSGA022815
BGIOSGA022817 BGIOSGA022818 BGIOSGA022820 BGIOSGA022826 BGIOSGA022834 BGIOSGA022836 BGIOSGA022839 BGIOSGA022842 BGIOSGA022843 BGIOSGA022861 BGIOSGA022873 BGIOSGA022876 BGIOSGA022884 BGIOSGA022893 BGIOSGA022902 BGIOSGA022907 BGIOSGA022908 BGIOSGA022916 BGIOSGA022932 BGIOSGA022933 BGIOSGA022934 BGIOSGA022937 BGIOSGA022943 BGIOSGA022948 BGIOSGA022949
BGIOSGA022951 BGIOSGA022952 BGIOSGA022965 BGIOSGA022969 BGIOSGA022971 BGIOSGA022978 BGIOSGA022983 BGIOSGA022985 BGIOSGA022989 BGIOSGA022990 BGIOSGA022992 BGIOSGA023003 BGIOSGA023006 BGIOSGA023016 BGIOSGA023019 BGIOSGA023020 BGIOSGA023035 BGIOSGA023036 BGIOSGA023041 BGIOSGA023042 BGIOSGA023043 BGIOSGA023047 BGIOSGA023051 BGIOSGA023055 BGIOSGA023058
BGIOSGA023061 BGIOSGA023065 BGIOSGA023069 BGIOSGA023076 BGIOSGA023079 BGIOSGA023080 BGIOSGA023082 BGIOSGA023085 BGIOSGA023089 BGIOSGA023100 BGIOSGA023104 BGIOSGA023111 BGIOSGA023114 BGIOSGA023115 BGIOSGA023117 BGIOSGA023118 BGIOSGA023124 BGIOSGA023134 BGIOSGA023135 BGIOSGA023140 BGIOSGA023148 BGIOSGA023173 BGIOSGA023179 BGIOSGA023182 BGIOSGA023184
BGIOSGA023191 BGIOSGA023193 BGIOSGA023194 BGIOSGA023197 BGIOSGA023198 BGIOSGA023199 BGIOSGA023203 BGIOSGA023208 BGIOSGA023210 BGIOSGA023213 BGIOSGA023215 BGIOSGA023219 BGIOSGA023223 BGIOSGA023224 BGIOSGA023225 BGIOSGA023226 BGIOSGA023235 BGIOSGA023238 BGIOSGA023242 BGIOSGA023243 BGIOSGA023252 BGIOSGA023255 BGIOSGA023256 BGIOSGA023267 BGIOSGA023269
BGIOSGA023272 BGIOSGA023277 BGIOSGA023278 BGIOSGA023280 BGIOSGA023284 BGIOSGA023286 BGIOSGA023291 BGIOSGA023299 BGIOSGA023300 BGIOSGA023306 BGIOSGA023308 BGIOSGA023310 BGIOSGA023311 BGIOSGA023312 BGIOSGA023313 BGIOSGA023316 BGIOSGA023320 BGIOSGA023324 BGIOSGA023325 BGIOSGA023326 BGIOSGA023334 BGIOSGA023337 BGIOSGA023352 BGIOSGA023362 BGIOSGA023365
BGIOSGA023370 BGIOSGA023371 BGIOSGA023372 BGIOSGA023373 BGIOSGA023376 BGIOSGA023377 BGIOSGA023382 BGIOSGA023383 BGIOSGA023384 BGIOSGA023386 BGIOSGA023395 BGIOSGA023397 BGIOSGA023406 BGIOSGA023407 BGIOSGA023410 BGIOSGA023413 BGIOSGA023419 BGIOSGA023425 BGIOSGA023426 BGIOSGA023429 BGIOSGA023430 BGIOSGA023431 BGIOSGA023433 BGIOSGA023444 BGIOSGA023447
BGIOSGA023448 BGIOSGA023450 BGIOSGA023455 BGIOSGA023461 BGIOSGA023464 BGIOSGA023466 BGIOSGA023467 BGIOSGA023468 BGIOSGA023470 BGIOSGA023471 BGIOSGA023472 BGIOSGA023477 BGIOSGA023479 BGIOSGA023480 BGIOSGA023482 BGIOSGA023485 BGIOSGA023491 BGIOSGA023492 BGIOSGA023493 BGIOSGA023495 BGIOSGA023496 BGIOSGA023497 BGIOSGA023498 BGIOSGA023501 BGIOSGA023506
